Afu_draft (panAsp-GEM): Lysine degradation
Organism: Aspergillus fumigatus
5 reactions and 7 genes.
The model file names no subsystems; reactions are grouped by the subsystem or pathway that their identifiers have in BiGG, VMH, KEGG or MetaCyc, so a group may be only a fragment of its pathway.

1. L-2-aminoadipate-6-semialdehyde:NADP+ 6-oxidoreductase (R1428), EC 1.2.1.31
   NADPH + L-2-aminoadipate -> NADP(+) + H2O + L-2-aminoadipate 6-semialdehyde  (cytoplasm)
   Genes: cluster_10274 and cluster_509

2. 2-Oxoadipate:lipoamde 2-oxidoreductase(decarboxylating and acceptor-succinylating) (R1430), EC 1.2.4.2
   Enzyme N6-(lipoyl)lysine + 2-Oxoadipate <-> CO2 + [Dihydrolipoyllysine-residue succinyltransferase] S-glutaryldihydrolipoyllysine  (mitochondrion)
   Genes: cluster_1263

3. Glutaryl-CoA:dihydrolipoamide S-succinyltransferase (R1429), EC 2.3.1.61
   CoA + [Dihydrolipoyllysine-residue succinyltransferase] S-glutaryldihydrolipoyllysine -> glutaryl-CoA + Enzyme N6-(dihydrolipoyl)lysine  (mitochondrion)
   Genes: cluster_5676

4. N6,N6,N6-Trimethyl-L-lysine,2-oxoglutarate:oxygen oxidoreductase (3-hydroxylating) (R1433), EC 1.14.11.8
   oxygen + 2-oxoglutarate + epsilon-N-trimethyl-L-lysine -> CO2 + succinate + 3-hydroxy-N6,N6,N6-trimethyl-L-lysine  (extracellular)
   Genes: cluster_2887

5. 4-Trimethylammoniobutanal:NAD+ 1-oxidoreductase; 4-Trimethylammoniobutanal:NAD+ oxidoreductase (R1434), EC 1.2.1.3, 1.2.1.47
   H2O + NAD(+) + 4-trimethylammoniobutanal -> NADH + 4-Trimethylammoniobutanoate  (cytoplasm)
   Genes: cluster_5260 or cluster_5346

Genes: cluster_10274, cluster_509, cluster_5676, cluster_1263, cluster_2887, cluster_5260, cluster_5346